One subsystem of Path2Models BMID000000142552, a genome-scale metabolic model of Verticillium albo-atrum (strain VaMs.102 / ATCC MYA-4576 / FGSC 10136): 28 reactions and 32 genes.
The model assigns no subsystems; reactions are grouped by the KEGG pathway of their KEGG reaction, so a group may be only a fragment of its pathway. Arrows are two-way because the pipeline did not curate directions.

reaction | equation | compartment | EC | gene rule | PMID
ATP:L-aspartate 4-phosphotransferase | ATP + L-aspartate(1-) ⇌ 4-phosphonato-L-aspartic acid(2-) + ADP | intracellular | 2.7.2.4 | VDBG_04170 | -
L-Aspartate-4-semialdehyde:NADP+ oxidoreductase (phosphorylating) | H(+) + 4-phosphonato-L-aspartic acid(2-) + NADPH ⇌ L-aspartate 4-semialdehyde + NADP(+) + phosphate | intracellular | 1.2.1.11 | VDBG_02000 | -
L-Homoserine:NAD+ oxidoreductase | H(+) + NADH(2-) + L-aspartate 4-semialdehyde ⇌ L-homoserine zwitterion + NAD(+) | intracellular | 1.1.1.3 | VDBG_08211 | -
ATP:L-homoserine O-phosphotransferase | H(+) + O-phosphonato-L-homoserine(2-) + ADP ⇌ ATP + L-homoserine zwitterion | intracellular | 2.7.1.39 | VDBG_01699 | -
L-homoserine:NADP+ oxidoreductase | H(+) + L-aspartate 4-semialdehyde + NADPH ⇌ L-homoserine zwitterion + NADP(+) | intracellular | 1.1.1.3 | VDBG_08211 | -
3-Phospho-D-glycerate:NAD+ 2-oxidoreductase | H(+) + NADH(2-) + 3-phospho-hydroxypyruvate ⇌ 3-phospho-D-glycerate + NAD(+) | intracellular | 1.1.1.95 | VDBG_00015 or VDBG_08100 | -
2-Phospho-D-glycerate 2,3-phosphomutase | 3-phospho-D-glycerate ⇌ 2-phospho-D-glycerate | intracellular | 5.4.2.1, 5.4.2.4 | VDBG_01962 or VDBG_03622 | -
ATP:(R)-glycerate 3-phosphotransferase | H(+) + 3-phospho-D-glycerate + ADP ⇌ D-glycerate + ATP | intracellular | 2.7.1.31 | VDBG_08567 | -
dihydrolipoylprotein:NAD+ oxidoreductase | H(+) + NADH(2-) + lipoylprotein ⇌ dihydrolipoylprotein + NAD(+) | intracellular | 1.8.1.4 | VDBG_09693 | -
S-aminomethyldihydrolipoylprotein:(6S)-tetrahydrofolate aminomethyltransferase (ammonia-forming) | NH4(+) + dihydrolipoylprotein + (6R)-5,10-methylenetetrahydrofolate ⇌ (6S)-5,6,7,8-tetrahydrofolate + S(8)-aminomethyldihydrolipoylprotein | intracellular | 2.1.2.10 | VDBG_04426 or VDBG_03593 or VDBG_07049 | -
glycine:lipoylprotein oxidoreductase (decarboxylating and acceptor-aminomethylating) | CO(2) + S(8)-aminomethyldihydrolipoylprotein ⇌ glycine + lipoylprotein | intracellular | 1.4.4.2 | VDBG_02257 | -
L-Serine:glyoxylate aminotransferase | L-serine + glyoxylate ⇌ glycine + 3-hydroxypyruvate | intracellular | 2.6.1.45 | VDBG_03393 or VDBG_03593 or VDBG_07049 | -
L-Allothreonine acetaldehyde-lyase | glycine + acetaldehyde ⇌ L-allothreonine zwitterion | intracellular | 4.1.2.48, 4.1.2.49, 4.1.2.5 | VDBG_05875 | -
5,10-Methylenetetrahydrofolate:glycine hydroxymethyltransferase | (6R)-5,10-methylenetetrahydrofolate + H2O + glycine ⇌ L-serine + (6S)-5,6,7,8-tetrahydrofolate | intracellular | 2.1.2.1 | VDBG_03593 or VDBG_07049 or VDBG_04426 | -
L-Serine:pyruvate aminotransferase | pyruvate + L-serine ⇌ L-alanine zwitterion + 3-hydroxypyruvate | intracellular | 2.6.1.51 | VDBG_03393 | -
O-phospho-L-serine phosphohydrolase | H2O + O-phospho-L-serine ⇌ L-serine + phosphate | intracellular | 3.1.3.2, 3.1.3.26, 3.1.3.3, 3.1.3.8 | VDBG_06462 | -
L-serine ammonia-lyase | NH4(+) + pyruvate ⇌ L-serine | intracellular | 4.2.1.13, 4.3.1.15, 4.3.1.17, 4.3.1.19 | VDBG_00312 or VDBG_03923 | -
CDP-diacylglycerol:L-serine 3-phosphatidyltransferase | H(+) + CMP + 3-sn-phosphatidyl-L-serine ⇌ a CDP-diacylglycerol + L-serine | intracellular | 2.7.8.8 | VDBG_09710 | -
L-serine hydro-lyase [adding 1-C-(indol-3-yl)glycerol 3-phosphate; L-tryptophan and glyceraldehyde-3-phosphate-forming] | H2O + D-glyceraldehyde 3-phosphate + L-tryptophan zwitterion ⇌ L-serine + (1S,2R)-1-C-(indol-3-yl)glycerol 3-phosphate(2-) | intracellular | 4.2.1.20 | VDBG_04023 | -
L-threonine acetaldehyde-lyase (glycine-forming) | glycine + acetaldehyde ⇌ L-threonine zwitterion | intracellular | 4.1.2.48, 4.1.2.5 | VDBG_05875 | -
L-threonine ammonia-lyase (2-oxobutanoate-forming) | NH4(+) + 2-oxobutanoate ⇌ L-threonine zwitterion | intracellular | 4.3.1.19 | VDBG_00312 or VDBG_03923 | -
O-phospho-L-homoserine phosphate-lyase (adding water;L-threonine-forming) | O-phosphonato-L-homoserine(2-) + H2O ⇌ L-threonine zwitterion + phosphate | intracellular | 4.2.3.1, 4.2.99.2 | VDBG_01554 | -
Glycine:2-oxoglutarate aminotransferase | 2-oxoglutarate + glycine ⇌ glyoxylate + L-glutamate | intracellular | 2.6.1.4, 2.6.1.44 | VDBG_03393 | -
3-Phosphoserine:2-oxoglutarate aminotransferase | 2-oxoglutarate + O-phospho-L-serine ⇌ 3-phospho-hydroxypyruvate + L-glutamate | intracellular | 2.6.1.52 | VDBG_00093 | -
Glycine:ferricytochrome-c oxidoreductase (deaminating) | H2O + 2 ferricytochrome c + glycine ⇌ 2 H(+) + NH4(+) + 2 ferrocytochrome c + glyoxylate | intracellular | 1.4.2.1 | VDBG_03393 | -
glycine:oxygen oxidoreductase (deaminating) | H2O + glycine + dioxygen ⇌ NH4(+) + hydrogen peroxide + glyoxylate | intracellular | 1.4.3.19, 1.4.3.3 | VDBG_03393 | -
aminoacetone:oxygen oxidoreductase(deaminating) | NH4(+) + hydrogen peroxide + methylglyoxal ⇌ ammonioacetone + H2O + dioxygen | intracellular | 1.4.3.21, 1.4.3.4 | VDBG_09103 or VDBG_09435 or VDBG_02350 or VDBG_02684 or VDBG_06198 or VDBG_08713 or VDBG_09164 or VDBG_09214 | -
Trimethylaminoacetate:L-homosysteine S-methyltransferase | homocysteine zwitterion + betaine ⇌ N,N-dimethylglycine zwitterion + L-methionine zwitterion | intracellular | 2.1.1.5 | VDBG_02454 | -

Subsystem: Glycine, serine and threonine metabolism